4-aminobutanoate degradation IV

Organism: Cannabis sativa Purple Kush
Source: Csativa_pkCyc enzyme list, placed on PMN pathways by enzyme name (computationally predicted pathway/genome database)

Identifier: PWY-6473
Synonyms: GABA metabolism during fruit ripening; 4-aminobutyrate degradation IV; 4-aminobutanoic acid degradation IV
Pathway class: 4-Aminobutanoate Degradation
Evidence in the reference record: computational

Summary (from the reference record of this pathway):
General background: 4-aminobutyrate (syn. γ-aminobutyrate - GABA), a non-protein amino acid represents an important component of the free amino acid pool in plants [PMID 10529826]. It has been demonstrated that GABA is involved in many physiological incidents in plants such as stress protection, contribution to C:N balance, regulation of cytosolic pH, defense against pathogens, and a role of osmoregulation in the cell (for comprehensive review see [PMID 15003233]. In addition a new role has been attributed to GABA, the role of a signaling compound involved in plant glutamate regulation [PMID 14624837] [PMID 15003233]. About the pathway: The degradation of γ:-aminobutyrate (also referred to as GABA shunt) comprises basically three enzymatic steps, a decarboyxlation step from glutamate (compare L-glutamate degradation IV), a transamination step that converts GABA into succinic semialdehyde followed by a dehydrogenase that forms succinate. Succinate than may enter the TCA cycle II (plants and fungi) which is a central component of carbohydrate metabolism. The following enzyme, succinic semialdehyde dehydrogenase (SSADH) can catalyze the turnover of the semialdehyde to succinate either using NAD or NADP as cofactors. So far only the NAD-dependent succinic semialdehyde dehydrogenase has been identified and characterized in <Arabidopsis thaliana [PMID 12740438] [PMID 10517851]. Arabiodpsis mutants deficient in SSADH are characterized by the accumulation of reactive oxygen intermediates (ROI) that causes necrotic lesions and dwarfism. Moreover these plants accumulate γ-hydroxybutyrate a side product which may be the reason for observed aberrant phenotypes indicating a possible relationship between GABA shunt and the occurrence of ROI [PMID 15642352]. About This Pathway 4-aminobutanoate is a neurotransmitter inhibitor and is known to lower the blood pressure in humans [PMID 12627188]. The foods containing 4-aminobutanoate or GABA receives a lot of attention due to their known human health benefits. Wheat germ, wine and chocolate are some of the food products containing 4-aminobutanoate. Several plants synthesize GABA under stress conditions such as anaerobic conditions, low pH, low or high temperatures, darkness, and mechanical manipulation. GABA in plants provides protection against oxidative stress, and is also involved in pollen growth and development. Solanum lycopersicum plants have relatively higher levels of GABA [PMID 17955994], the molecular mechanism underlying GABA accumulation and catabolism is only now being revealed with several enzymes in this pathways being cloned and characterized [PMID 18713763]. It is currently assumed that the main GABA transaminase in plants utilizes pyruvate rather than 2-ketoglutarate. In Arabidopsis thaliana, only the AT3G22200-LER gene, which encodes a pyruvate-dependent transminase (GABA-TP), have been isolated. In an in vitro study, recombinant Arabidopsis GABA-TP used pyruvate and glyoxylate but not 2;-ketoglutarate as an amine acceptor. The GABA contents in flowers of an Arabidopsis GABA-TP-disrupted mutant were 100-fold higher than those measured in wild-type plants [PMID 12859897]. Transaminase activity has also been studied in soybean seeds, rice roots, tobacco leaves, radish mature leaves, tomato leaves and potato tubers, and in all of these cases, pyruvate-dependent activities were 1.2-19 times higher than 2-ketoglutarate-dependent activities [PMID 16658005, 16663565]. The dehydrogenases studied from plants so far appear to prefer NAD [PMID 18713763].

Steps:
1. 4-aminobutanoate + pyruvate => succinate semialdehyde + L-alanine (EC 2.6.1.96; RXN-6902)
   enzyme: gamma aminobutyrate transaminase, encoded by PK19929.1, PK29609.1, PK01018.1
2. succinate semialdehyde + H2O + NAD+ => succinate + NADH + 2 H+ (EC 1.2.1.24; SUCCINATE-SEMIALDEHYDE-DEHYDROGENASE-RXN)
   enzyme: succinate semialdehyde dehydrogenase (NAD+), encoded by PK15385.1, PK24591.1

Genes (5): PK19929.1, PK29609.1, PK01018.1, PK15385.1, PK24591.1
